# Hormad1
Organism: Mus musculus (translated from human by orthology)
Identifier: Q9D5T7
Protein name: HORMA domain-containing protein 1

Regulation collected from pathway and interaction resources:
1. Foxp3 (Forkhead box protein P3) regulates transcription of Hormad1 [HTRIdb; PMID 20554955]